G(M2)-Gangliosidosis: Variant B, Tay-Sachs Disease (SMP0120818, PW122079)

Organism: Rattus norvegicus
Category: Metabolite Pathway / Disease

Summary
GM2 gangliosidosis varient B or Tay-Sachs disease(TSD) is a neurodegenerative disorder which causes death in infantiles by age 5. Symptoms of TSD are present within 6 months of birth and include lack of motor development, mental retardation, seizures, and ultimately death. TSD is caused by the accumulation of GM2 gangliosides. Hexosaminadase A is the enzyme responsible for the degradation of GM2 gangliosides. It is a heterodimer made an alpha and beta subunit. The deficiency of this enzyme leads to the accumulation of GM2 gangliosides in neuronal lysosomes, eventually leading to cell death

Proteins
Acidic mammalian chitinase (Chia, Q6RY07); Vesicular glutamate transporter 2 (Slc17a6, Q9JI12); Glucosamine-6-phosphate isomerase (Gnpda2, B5DEZ6); Phosphoacetylglucosamine mutase (Pgm3, B2RYN0); N-acylglucosamine 2-epimerase (Renbp, P51607); UDP-N-acetylglucosamine pyrophosphorylase 1-like 1 (Uap1l1, B5DEH4); Bifunctional UDP-N-acetylglucosamine 2-epimerase/N-acetylmannosamine kinase (Gne, O35826); N-acetylneuraminate synthase (Nans, B1WC26); Hexokinase-1 (Hk1, P05708); N-acylneuraminate cytidylyltransferase (Cmas, P69060); N-acylneuraminate-9-phosphatase (Nanp, Q5M969); N-acetylneuraminate lyase (Npl, Q66H59); Beta-hexosaminidase subunit alpha (Hexa, Q641X3); N-acetylglucosamine-6-phosphate deacetylase (Amdhd2, Q5BJY6); N-acetyl-D-glucosamine kinase (Nagk, P81799); Glutamine--fructose-6-phosphate aminotransferase [isomerizing] 2 (Gfpt2, Q4KMC4)

Metabolites
Acetic acid; Acetyl-CoA; Adenosine diphosphate; Adenosine triphosphate; Ammonia; Chitin; Chitobiose; Coenzyme A; Cytidine monophosphate N-acetylneuraminic acid; Cytidine triphosphate; D-Fructose; Fructose 6-phosphate; Glucosamine; Glucosamine 6-phosphate; L-Glutamic acid; L-Glutamine; N-Acetyl-D-Glucosamine 6-Phosphate; N-Acetyl-D-glucosamine; N-Acetyl-D-mannosamine 6-phosphate; N-Acetyl-glucosamine 1-phosphate; N-Acetylmannosamine; N-Acetylneuraminate 9-phosphate; N-Acetylneuraminic acid; Phosphate; Phosphoenolpyruvic acid; Pyrophosphate; Pyruvic acid; Uridine 5'-diphosphate; Uridine diphosphate-N-acetylglucosamine; Uridine triphosphate; Water

Reactions and transport
1. Glucosamine + Adenosine triphosphate => Glucosamine 6-phosphate + Adenosine diphosphate; enzyme: Hexokinase-1 (Hk1); EC 2.7.1.1; in Mitochondrial Outer Membrane
2. Glucosamine 6-phosphate + Water => Ammonia + Fructose 6-phosphate; enzyme: Glucosamine-6-phosphate isomerase 1 (Gnpda2); EC 3.5.99.6; in Cytoplasm
3. L-Glutamine + Fructose 6-phosphate => Glucosamine 6-phosphate + L-Glutamic acid; enzyme: Glutamine--fructose-6-phosphate aminotransferase (Gfpt2); EC 2.6.1.16; in Cytoplasm
4. Glucosamine 6-phosphate + Acetyl-CoA => N-Acetyl-D-Glucosamine 6-Phosphate + Coenzyme A; enzyme: Glucosamine 6-phosphate N-acetyltransferase; EC 2.3.1.4; in Cytoplasm
5. N-Acetyl-D-Glucosamine 6-Phosphate <=> N-Acetyl-glucosamine 1-phosphate; enzyme: Phosphoacetylglucosamine mutase (Pgm3); EC 5.4.2.3; in Cytoplasm
6. Uridine triphosphate + N-Acetyl-glucosamine 1-phosphate => Uridine diphosphate-N-acetylglucosamine + Pyrophosphate; enzyme: UDP-N-acetylglucosamine pyrophosphorylase 1-like 1 (Uap1l1); in Cytoplasm
7. Uridine diphosphate-N-acetylglucosamine + Water => N-Acetylmannosamine + Uridine 5'-diphosphate; enzyme: Bifunctional UDP-N-acetyl glucosamine 2-epimerase / N-acetylmannosamine kinase (Gne); in Cytoplasm
8. N-Acetylmannosamine + Adenosine triphosphate => N-Acetyl-D-mannosamine 6-phosphate + Adenosine diphosphate; enzyme: Bifunctional UDP-N-acetyl glucosamine 2-epimerase / N-acetylmannosamine kinase (Gne); in Cytoplasm
9. N-Acetyl-D-mannosamine 6-phosphate + Water + Phosphoenolpyruvic acid <=> N-Acetylneuraminate 9-phosphate + Phosphate; enzyme: N-acetylneuraminate synthase (Nans); in Cytoplasm
10. N-Acetylneuraminate 9-phosphate + Water => N-Acetylneuraminic acid + Phosphate; enzyme: N-acylneuraminate-9-phosphatase (Nanp); EC 3.1.3.29; in Cytoplasm
11. Transport: N-Acetylneuraminic acid [Cytosol] => N-Acetylneuraminic acid [Lysosome]; transporter: Vesicular glutamate transporter 2 (Slc17a6)
12. N-Acetylneuraminic acid + Cytidine triphosphate <=> Pyrophosphate + Cytidine monophosphate N-acetylneuraminic acid; enzyme: N-acylneuraminate cytidylyltransferase (Cmas); EC 2.7.7.43; in Nucleus
13. N-Acetylneuraminic acid => Pyruvic acid + N-Acetylmannosamine; enzyme: N-acetylneuraminate lyase (Npl); EC 4.1.3.3; in Cytoplasm
14. N-Acetylmannosamine + Water + Phosphoenolpyruvic acid => N-Acetylneuraminic acid + Phosphate; enzyme: N-acetylneuraminate synthase (Nans); in Cytoplasm
15. N-Acetyl-D-Glucosamine 6-Phosphate + Water => Glucosamine 6-phosphate + Acetic acid; enzyme: N-acetylglucosamine-6-phosphate deacetylase (Amdhd2); EC 3.5.1.25; in Cytoplasm
16. D-Fructose + Adenosine triphosphate => Fructose 6-phosphate + Adenosine diphosphate; enzyme: Hexokinase-1 (Hk1); EC 2.7.1.1; in Mitochondrial Outer Membrane
17. Chitin => N-Acetyl-D-glucosamine; enzyme: Acidic mammalian chitinase (Chia); EC 3.2.1.14; in Lysosome
18. N-Acetyl-D-glucosamine <=> N-Acetylmannosamine; enzyme: N-acylglucosamine 2-epimerase (Renbp); EC 5.1.3.8; in Cytoplasm
19. N-Acetyl-D-glucosamine + Adenosine triphosphate <=> N-Acetyl-D-Glucosamine 6-Phosphate + Adenosine diphosphate; enzyme: N-acetyl-D-glucosamine kinase (Nagk); EC 2.7.1.59; in Cytoplasm
20. Chitin => Chitobiose; enzyme: Acidic mammalian chitinase (Chia); EC 3.2.1.14; in Lysosome
21. Water + Chitobiose => 2 N-Acetyl-D-glucosamine; enzyme: Beta-hexosaminidase subunit alpha (Hexa); EC 3.2.1.52; in Lysosome

References
PMID 1834320, PMID 27499644, PMID 15489334, PMID 9523722, PMID 22673903, PMID 15057822, PMID 15632090, PMID 10898949, PMID 1723410, PMID 1400260